Organism: Micromonas commoda
Source: MapMan bin assignment (PLAZA 5.0)

Deadenylase component (1):
MCO11G153

Scaffold component NOT1 (1):
MCO11G155

Component NOT2 (1):
MCO09G125

Component NOT3/5 (1):
MCO08G071

Component NOT4 (1):
MCO02G387

MapMan bin: RNA processing > RNA surveillance > mRNA deadenylation-dependent decay > mRNA deadenylation > CCR4-NOT complex
Identifier: 16.4.2.1.2
Parent bin: RNA processing > RNA surveillance > mRNA deadenylation-dependent decay > mRNA deadenylation
Child terms with annotated genes: RNA processing > RNA surveillance > mRNA deadenylation-dependent decay > mRNA deadenylation > CCR4-NOT complex > deadenylase component CCR4 (1); RNA processing > RNA surveillance > mRNA deadenylation-dependent decay > mRNA deadenylation > CCR4-NOT complex > scaffold component NOT1 (1); RNA processing > RNA surveillance > mRNA deadenylation-dependent decay > mRNA deadenylation > CCR4-NOT complex > component NOT2 (1); RNA processing > RNA surveillance > mRNA deadenylation-dependent decay > mRNA deadenylation > CCR4-NOT complex > component NOT3/5 (1); RNA processing > RNA surveillance > mRNA deadenylation-dependent decay > mRNA deadenylation > CCR4-NOT complex > component NOT4 (1)
